Organism: Spirodela polyrhiza
Source: MapMan bin assignment (MapMan store resource 545)

Hydroxycinnamoyl-CoA:quinate/shikimate O-hydroxycinnamoyltransferase (2):
spipo12g0047600, spipo12g0048000

Cyt-P450 hydroxylase electron supply (2):
spipo12g0054900, spipo9g0029400

P-coumaroyl shikimate/quinate 3'-hydroxylase (1):
spipo6g0031900

Caffeoyl shikimate esterase (1):
spipo21g0007600

Cinnamoyl-CoA reductase (2):
spipo11g0026200, spipo0g0185100

Ferulate 5-hydroxylase (1):
spipo16g0010200

Caffeic acid O-methyltransferase (4):
spipo1g0078000 spipo1g0078100 spipo1g0077700 spipo1g0078200

Cinnamyl-alcohol dehydrogenase (1):
spipo12g0004300

Cyt-P450 hydroxylase scaffold protein (3):
spipo26g0017400, spipo1g0035600, spipo3g0019100

MapMan bin: Cell wall organisation > lignin > monolignol biosynthesis
Identifier: 21.6.1
Parent bin: Cell wall organisation > lignin
Child terms with annotated genes: Cell wall organisation > lignin > monolignol biosynthesis > hydroxycinnamoyl-CoA:quinate/shikimate O-hydroxycinnamoyltransferase (HCT) (2); Cell wall organisation > lignin > monolignol biosynthesis > Cyt-P450 hydroxylase electron supply (2); Cell wall organisation > lignin > monolignol biosynthesis > p-coumaroyl shikimate/quinate 3'-hydroxylase (C3'H) (1); Cell wall organisation > lignin > monolignol biosynthesis > caffeoyl shikimate esterase (CSE) (1); Cell wall organisation > lignin > monolignol biosynthesis > cinnamoyl-CoA reductase (CCR) (2); Cell wall organisation > lignin > monolignol biosynthesis > ferulate 5-hydroxylase (F5H) (1); Cell wall organisation > lignin > monolignol biosynthesis > caffeic acid O-methyltransferase (COMT) (4); Cell wall organisation > lignin > monolignol biosynthesis > cinnamyl-alcohol dehydrogenase (1); Cell wall organisation > lignin > monolignol biosynthesis > Cyt-P450 hydroxylase scaffold protein (MSBP) (3)
